EMBL GEMs Filimonas lacunae DSM 21054: Exchange and demand reactions
Organism: Filimonas lacunae DSM 21054
157 reactions.

Boundary reactions, extracellular space, both ways: D-Glucose; H2O; 1,4-alpha-D-glucan; H+; 2-Phosphoglycolate; L-Leucine; 3 Hydroxyphenylacetic acid; 3-Hydroxypropanoate; 3-Oxoadipate; 4-Hydroxybenzaldehyde; 4-Hydroxy-benzyl alcohol; Chloride; 5-Dehydro-D-gluconate; Dextrin; L-Arabinose; Alpha-L-Arabinan (3 subunits); Acetaldehyde; Acetate; Choline; 4-Amino-4-deoxy-L-arabinose modified core oligosaccharide lipid A; Phosphate; R Acetoin; Adenosine; Ammonium; 2-Oxoglutarate; L-Malate; L-Arginine; Cys-Gly; Maltose; Amylose (n=300 repeat units, alpha-1,4-glc); D Arabinose; Fe3+; Ornithine; L-Aspartate; L-Phenylalanine; Arsenite; Arsenate; Potassium; L-Proline; Cellobiose; Methanol; Butyrate (n-C4:0); Benzoate; Calcium; Choline sulfate; Citrate; Magnesium; Mn2+; Co2+; Zinc; Succinate; Formate; Oxalate; CO2; L-Carnitine; Cu2+; Cu+; O2; L-Glutamate; Cytidine; Diacetyl; Deoxyadenosine; Deoxycytidine; Deoxyribose; Deoxyuridine; Phosphoethanolamine KDO(2)-lipid (A); D-Galacturonate; Ethanolamine; Ethanol; H2; Fe2+; Enterochelin; Folate; L-Fucose; Fumarate; D-Glucose 1-phosphate; Alpha-D-Galactose 1-phosphate; D-Galactose; L-Galactonate; D-Galactarate; Galactomannan(n=4 repeat units mannose, alpha-1,4 man); Galactomannan (n=600 repeat units mannose, alpha-1,4 man); Galactomannan(n=6 repeat units mannose, alpha-1,4 man); Reduced glutathione; D-Gluconate; D Gluconate; D-Glucuronate; Beta-1,3/1,4-glucan (Barley, n=6, Glc beta1->3,4 Glc); Beta-1,3/1,4-glucan (Barley, n=4, Glc beta1->3,4 Glc); Glycerol 3-phosphate; D-Glyceraldehyde; Glycine betaine; Glycolate; Glycogen (n=1500 repeat units) (glc alpha 1,4/6 glc); Glycerol; 4-Amino-4-deoxy-L-arabinose modified core oligosaccharide lipid A (G. metallireducens, variant 1); 4-Amino-4-deoxy-L-arabinose modified core oligosaccharide lipid A (G. metallireducens, variant 2); Oxidized glutathione; Hydrogen peroxide; Guanine; Hydrogen sulfide; Protoheme; 4-Hydroxyphenylacetate; Hypoxanthine; Taurine; Isobutyrate; L-Idonate; L-Isoleucine; Myo-Inositol; KDO(2)-lipid IV(A); Alpha L Arabinan; Lactose; Laminaribiose; Laminarin (n=30 repeat units, beta -1,3 glc); L-Lyxose; Mannotetraose; Undecaprenyl diphosphate; NMN; Nitrite; N Ribosylnicotinamide C11H15N2O5; Nitrate; Uridine; (O16 antigen)x4 core oligosaccharide lipid A; Phenylacetic acid; Propionate (n-C3:0); Putrescine; Pyridoxine; Pyruvate; Sulfate; L-Valine; Raffinose; Spermidine; Urea; L-Rhamnose; Salmochelin-S4; Shikimate; Sulfite; Sulfur; Thiamin; Thymidine; Trimethylamine; Trimethylamine N-oxide; Toluene; Trehalose; Thiosulfate; Undecaprenyl phosphate; Xanthine; Xylan (12 backbone units, 3 glcur side chain); Xylan (4 backbone units, 1 glcur side chain); Xylan (8 backbone units, 2 glcur side chain).

Boundary reactions, extracellular space, both ways: Xylotriose; D-Xylose; Xylobiose.

Boundary reactions, cytosol, leaves the system: P-Cresol; 5'-deoxyribose; Lipoate (protein bound); Siroheme.